Selenocysteinyl-tRNA(Sec) biosynthesis in Zafaria cholistanensis

Class: Aminoacyl-tRNA biosynthesis. Proteins placed by automatic annotation (unreviewed entries).

Sub-pathway: L-seryl-tRNA(Sec) from L-serine and tRNA(Sec)
Step 1 of 1: serine--tRNA ligase (EC 6.1.1.11). Genes: serS (NCCP1664_13940, A0A5A7NSJ2)
  tRNA(Ser) + L-serine + ATP = L-seryl-tRNA(Ser) + AMP + diphosphate + H(+) [RHEA:12292]
  tRNA(Sec) + L-serine + ATP = L-seryl-tRNA(Sec) + AMP + diphosphate + H(+) [RHEA:42580]
